Lipoprotein biosynthesis (signal peptide cleavage) in Rickettsia asiatica

Class: Protein modification. Proteins placed by automatic annotation (unreviewed entries).

Other members. Genes: lspA (RAS_06980, A0A510GCB1)
